ecModel_batch_improved (Yeast-Species-GEMs, ec_Zygosaccharomyces_rouxii_GEM): genome-scale metabolic model of Zygosaccharomyces rouxii
The Consensus Genome-Scale Metabolic Model of Yeast

The model has 6318 reactions, 3133 metabolites and 905 genes. Metabolites by compartment: cytoplasm 1159, mitochondrion 331, endoplasmic reticulum membrane 271, extracellular 262, lipid particle 181, mitochondrial membrane 145, endoplasmic reticulum 144, cell envelope 129, peroxisome 126, Golgi membrane 95, nucleus 86, vacuolar membrane 86, Golgi 61, vacuole 57.

Subsystems (reactions, genes):
- Reactions with no subsystem: 3297, 568
- Glycerophospholipid metabolism: 887, 34
- Biosynthesis of secondary metabolites: 869, 245
- Glycerolipid metabolism: 572, 23
- Exchange and demand reactions: 495, 0
- Biosynthesis of antibiotics: 419, 176
- Phosphatidylinositol signaling system: 229, 19
- Steroid biosynthesis: 227, 21
- Biosynthesis of amino acids: 224, 100
- Carbon metabolism: 216, 89
- Inositol phosphate metabolism: 200, 19
- Fatty acid degradation: 132, 14
- Peroxisome: 126, 21
- Fatty acid metabolism: 125, 15
- Gluconeogenesis: 122, 42
- Glycolysis: 122, 42
- Purine metabolism: 109, 48
- 2-Oxocarboxylic acid metabolism: 106, 31
- Pyrimidine metabolism: 87, 29
- Glyoxylate and dicarboxylate metabolism: 78, 31
- Sphingolipid metabolism: 77, 9
- Biosynthesis of unsaturated fatty acids: 76, 9
- Cysteine and methionine metabolism: 67, 31
- Citrate cycle (TCA cycle): 67, 29
- Glycine, serine and threonine metabolism: 67, 34
- Pyruvate metabolism: 63, 42
- Tyrosine metabolism: 61, 16
- Valine, leucine and isoleucine degradation: 59, 16
- Fatty acid biosynthesis: 55, 7
- Glutathione metabolism: 50, 20
- One carbon pool by folate: 48, 19
- Alanine, aspartate and glutamate metabolism: 45, 24
- Amino sugar and nucleotide sugar metabolism: 43, 21
- Phenylalanine, tyrosine and tryptophan biosynthesis: 42, 18
- Arginine and proline metabolism: 41, 17
- Terpenoid backbone biosynthesis: 40, 11
- Tryptophan metabolism: 38, 22
- Fatty acid elongation: 38, 6
- Aminoacyl-tRNA biosynthesis: 36, 35
- Autophagy - yeast: 36, 12
- Propanoate metabolism: 35, 26
- Fructose and mannose metabolism: 35, 17
- Pentose phosphate pathway: 35, 19
- MAPK signaling pathway - yeast: 34, 18
- Pantothenate and CoA biosynthesis: 32, 18
- Nicotinate and nicotinamide metabolism: 32, 20
- Arginine biosynthesis: 31, 14
- Starch and sucrose metabolism: 30, 21
- Valine, leucine and isoleucine biosynthesis: 30, 12
- Phenylalanine metabolism: 30, 12
- Galactose metabolism: 29, 12
- Lysine biosynthesis: 27, 15
- Endocytosis: 24, 2
- beta-Alanine metabolism: 22, 13
- Lysine degradation: 21, 13
- Histidine metabolism: 19, 11
- Phosphonate and phosphinate metabolism: 18, 3
- Phagosome: 18, 15
- Sulfur metabolism: 17, 34
- Selenocompound metabolism: 16, 11
- Pentose and glucuronate interconversions: 16, 14
- Mitophagy - yeast: 16, 1
- AGE-RAGE signaling pathway in diabetic complications: 16, 1
- Butanoate metabolism: 15, 9
- Oxidative phosphorylation: 14, 55
- Glycosylphosphatidylinositol (GPI)-anchor biosynthesis: 14, 9
- Folate biosynthesis: 13, 8
- Ubiquinone and other terpenoid-quinone biosynthesis: 13, 11
- Porphyrin and chlorophyll metabolism: 13, 12
- Biotin metabolism: 11, 6
- ABC transporters: 10, 2
- Vitamin B6 metabolism: 9, 4
- Longevity regulating pathway - multiple species: 9, 9
- Thiamine metabolism: 8, 5
- RNA degradation: 8, 3
- Autophagy - other: 8, 2
- Riboflavin metabolism: 6, 6
- Synthesis and degradation of ketone bodies: 6, 2
- Meiosis - yeast: 5, 6
- Nitrogen metabolism: 4, 4
- C5-Branched dibasic acid metabolism: 3, 3
- Monobactam biosynthesis: 3, 3
- N-Glycan biosynthesis: 3, 3
- Taurine and hypotaurine metabolism: 3, 3
- Sesquiterpenoid and triterpenoid biosynthesis: 3, 2
- Atrazine degradation: 2, 1
- Various types of N-glycan biosynthesis: 2, 6
- Other types of O-glycan biosynthesis: 2, 9
- Carbapenem biosynthesis: 2, 2
- Mannose type O-glycan biosynthesis: 1, 4
- Sulfur relay system: 1, 2

Biomass reaction biomass pseudoreaction: 55.3 ATP + 55.3 H2O + lipid + protein + carbohydrate + RNA + DNA + cofactor + ion => 55.3 ADP + biomass + 55.3 H+ + 55.3 phosphate